Folate biosynthesis - Aeropyrum pernix
KEGG pathway ape00790
Organism: Aeropyrum pernix (Prokaryotes > Archaea > Thermoproteota > Aeropyrum)
Genes are placed on KEGG's reference pathway by orthology. The organism may not use every step.
Class: Metabolism > Metabolism of cofactors and vitamins

## Molybdenum cofactor biosynthesis, GTP => molybdenum cofactor (module M00880, complete in this genome)
1. GTP => (8S)-3',8-Cyclo-7,8-dihydroguanosine 5'-triphosphate. GTP + S-Adenosyl-L-methionine + Reduced acceptor <=> (8S)-3',8-Cyclo-7,8-dihydroguanosine 5'-triphosphate + 5'-Deoxyadenosine + L-Methionine + Acceptor (R09394, EC 4.1.99.22). Catalysed by GTP 3',8-cyclase: moaA (APE_0478.1).
2. (8S)-3',8-Cyclo-7,8-dihydroguanosine 5'-triphosphate => Precursor Z. (8S)-3',8-Cyclo-7,8-dihydroguanosine 5'-triphosphate + H2O <=> Precursor Z + Diphosphate (R11372, EC 4.6.1.17). Catalysed by cyclic pyranopterin monophosphate synthase: moaC (APE_1350.1).
3. Precursor Z => Molybdopterin. Precursor Z + 2 Thiocarboxy-[sulfur-carrier protein] <=> Molybdopterin + 2 Sulfur-carrier protein (R09395, EC 2.8.1.12). Catalysed by MoaE-MoaD fusion protein: APE_0603.
4. Molybdopterin => Adenylated molybdopterin. ATP + Molybdopterin <=> Diphosphate + Adenylated molybdopterin (R09726, EC 2.7.7.75). Catalysed by molybdopterin adenylyltransferase: mogA (APE_0077).
5. Adenylated molybdopterin => Molybdoenzyme molybdenum cofactor. Adenylated molybdopterin + Molybdate <=> Molybdoenzyme molybdenum cofactor + AMP + H2O (R09735, EC 2.10.1.1). Catalysed by molybdopterin molybdotransferase: moeA (APE_0450).

## Further reactions
- 6-(Hydroxymethyl)-7,8-dihydropterin => 6-Hydroxymethyl-7,8-dihydropterin diphosphate. ATP + 6-(Hydroxymethyl)-7,8-dihydropterin <=> AMP + 6-Hydroxymethyl-7,8-dihydropterin diphosphate (R03503, EC 2.7.6.3). Catalysed by 2-amino-4-hydroxy-6-hydroxymethyldihydropteridine diphosphokinase: APE_2323.
- 7-Carboxy-7-carbaguanine => 7-Cyano-7-carbaguanine. 2 ATP + Ammonia + 7-Carboxy-7-carbaguanine <=> 2 AMP + 2 Diphosphate + 7-Cyano-7-carbaguanine (R09978, EC 6.3.4.20). Catalysed by 7-cyano-7-deazaguanine synthase: APE_1470.1.
- GTP => 7,8-Dihydroneopterin 2',3'-cyclic phosphate. GTP + H2O <=> 7,8-Dihydroneopterin 2',3'-cyclic phosphate + Formate + Diphosphate (R10348, EC 3.5.4.39). Catalysed by GTP cyclohydrolase IV: APE_2308.
- Molybdoenzyme molybdenum cofactor => Cytidylyl molybdenum cofactor. Molybdoenzyme molybdenum cofactor + CTP <=> Cytidylyl molybdenum cofactor + Diphosphate (R11582, EC 2.7.7.76). Catalysed by molybdenum cofactor cytidylyltransferase: APE_2223.
- 5-Phospho-alpha-D-ribose 1-diphosphate + 4-Hydroxybenzoate => 4-(beta-D-Ribofuranosyl)phenol 5'-phosphate. 5-Phospho-alpha-D-ribose 1-diphosphate + 4-Hydroxybenzoate <=> 4-(beta-D-Ribofuranosyl)phenol 5'-phosphate + CO2 + Diphosphate (R11102, EC 2.4.2.54). Catalysed by beta-ribofuranosylaminobenzene 5'-phosphate synthase: APE_1512, APE_2425.

## Modules complete in this genome
- Molybdenum cofactor biosynthesis, GTP => molybdenum cofactor (M00880)
